AMP biosynthesis via salvage pathway in Pseudodesulfovibrio piezophilus C1TLV30

Class: Purine metabolism. Proteins placed by automatic annotation (unreviewed entries).

Sub-pathway: AMP from ADP
Step 1 of 1: adenylate kinase (EC 2.7.4.3). Genes: adk (BN4_10720, M1WQY2)
  AMP + ATP = 2 ADP [RHEA:12973]

Sub-pathway: AMP from adenine
Step 1 of 1: adenine phosphoribosyltransferase (EC 2.4.2.7). Genes: apt (BN4_10528, M1WJE7)
  AMP + diphosphate = 5-phospho-alpha-D-ribose 1-diphosphate + adenine [RHEA:16609]
